# Proteasome - Nocardia tengchongensis
KEGG pathway ntc03050
Organism: Nocardia tengchongensis (Prokaryotes > Bacteria > Actinomycetota > Nocardia)
Projected from a reference pathway through KEGG orthologs, so not all of it need apply to this organism.
Class: Genetic Information Processing > Folding, sorting and degradation

## Genes
arc (KHQ06_22150): proteasome ATPase [K13527]
prcB (KHQ06_22300): proteasome subunit beta [K03433; EC 3.4.25.1]
